Adenosylcobalamin biosynthesis in Paracoccus hibiscisoli

Class: Cofactor biosynthesis. Proteins placed by automatic annotation (unreviewed entries).

Sub-pathway: cob(II)yrinate a,c-diamide from precorrin-2 (aerobic route)
Step 9 of 10: hydrogenobyrinic acid a,c-diamide synthase (glutamine-hydrolyzing) (EC 6.3.5.9). Genes: cobB (FA740_00950, A0A4U0QZZ9)
  hydrogenobyrinate + 2 L-glutamine + 2 ATP + 2 H2O = hydrogenobyrinate a,c-diamide + 2 L-glutamate + 2 ADP + 2 phosphate + 2 H(+) [RHEA:12544]

Sub-pathway: adenosylcobalamin from cob(II)yrinate a,c-diamide
Step 2 of 7: corrinoid adenosyltransferase (EC 2.5.1.17). Genes: FA740_16600 (A0A4U0QHI4)
  2 cob(II)yrinate a,c diamide + reduced [electron-transfer flavoprotein] + 2 ATP = 2 adenosylcob(III)yrinate a,c-diamide + 2 triphosphate + oxidized [electron-transfer flavoprotein] + 3 H(+) [RHEA:11528]
  2 cob(II)alamin + reduced [electron-transfer flavoprotein] + 2 ATP = 2 adenosylcob(III)alamin + 2 triphosphate + oxidized [electron-transfer flavoprotein] + 3 H(+) [RHEA:28671]
Step 2 of 7: corrinoid adenosyltransferase (EC 2.5.1.17). Genes: cobO (FA740_00890, A0A4U0QZF1)
  2 cob(II)alamin + reduced [electron-transfer flavoprotein] + 2 ATP = 2 adenosylcob(III)alamin + 2 triphosphate + oxidized [electron-transfer flavoprotein] + 3 H(+) [RHEA:28671]
  2 cob(II)yrinate a,c diamide + reduced [electron-transfer flavoprotein] + 2 ATP = 2 adenosylcob(III)yrinate a,c-diamide + 2 triphosphate + oxidized [electron-transfer flavoprotein] + 3 H(+) [RHEA:11528]
Step 5 of 7: adenosylcobinamide-phosphate guanylyltransferase (EC 2.7.7.62); adenosylcobinamide kinase (EC 2.7.1.156). Genes: cobU (FA740_14985, A0A4U0QKY0)
  adenosylcob(III)inamide phosphate + GTP + H(+) = adenosylcob(III)inamide-GDP + diphosphate [RHEA:22712]
  adenosylcob(III)inamide + GTP = adenosylcob(III)inamide phosphate + GDP + H(+) [RHEA:15765]
  adenosylcob(III)inamide + ATP = adenosylcob(III)inamide phosphate + ADP + H(+) [RHEA:15769]
Step 7 of 7: adenosylcobinamide-GDP ribazoletransferase (EC 2.7.8.26). Genes: cobS (FA740_14995, A0A4U0QKX7)
  alpha-ribazole + adenosylcob(III)inamide-GDP = adenosylcob(III)alamin + GMP + H(+) [RHEA:16049]
  alpha-ribazole 5'-phosphate + adenosylcob(III)inamide-GDP = adenosylcob(III)alamin 5'-phosphate + GMP + H(+) [RHEA:23560]

Not placed at a step:
Member: threonine-phosphate decarboxylase (EC 4.1.1.81). Genes: FA740_10560 (A0A4U0QR04)
  O-phospho-L-threonine + H(+) = (R)-1-aminopropan-2-yl phosphate + CO2 [RHEA:11492]
Other members. Genes: cobQ (FA740_03840, A0A4U0QXB7), cobD (FA740_02610, A0A4U0QZ06), cobJ (FA740_00925, A0A4U0QZD6), cbiE (FA740_00935, A0A4U0QZE1), cobM (FA740_00945, A0A4U0QZF8), FA740_00915 (A0A4U0QZJ7), cobI (FA740_00920, A0A4U0R0L2), FA740_00930 (A0A4U0R1B0)
